Molybdopterin biosynthesis in Opisthocomus hoazin

Class: Cofactor biosynthesis. Proteins placed by automatic annotation (unreviewed entries).

Member: molybdopterin molybdotransferase (EC 2.10.1.1); molybdopterin adenylyltransferase (EC 2.7.7.75). Genes: N306_10786 (A0A091X090)
  adenylyl-molybdopterin + molybdate = Mo-molybdopterin + AMP + H(+) [RHEA:35047]
  molybdopterin + ATP + H(+) = adenylyl-molybdopterin + diphosphate [RHEA:31331]
Member: cyclic pyranopterin monophosphate synthase (EC 4.6.1.17); GTP 3',8-cyclase (EC 4.1.99.22). Genes: N306_02401 (A0A091VUN3)
  (8S)-3',8-cyclo-7,8-dihydroguanosine 5'-triphosphate = cyclic pyranopterin phosphate + diphosphate [RHEA:49580]
  GTP + AH2 + S-adenosyl-L-methionine = (8S)-3',8-cyclo-7,8-dihydroguanosine 5'-triphosphate + 5'-deoxyadenosine + L-methionine + A + H(+) [RHEA:49576]
Other members. Genes: N306_02402 (A0A091WYR7)
